Threonine and Lysine Metabolism in Thermoleophilum album ATCC 35263
Subsystem of EMBL GEMs Thermoleophilum album ATCC 35263, a genome-scale metabolic model of Thermoleophilum album ATCC 35263. It holds 13 reactions and 15 genes.
The model file names no subsystems; reactions are grouped by the subsystem or pathway that their identifiers have in BiGG, VMH, KEGG or MetaCyc, so a group may be only a fragment of its pathway.

- L-Aspartate + ATP <-> 4-Phospho-L-aspartate + ADP in the cytosol. Aspartate kinase (EC 2.7.2.4), encoded by WP_093115774.1.
- L-Aspartate 4-semialdehyde + NADP+ + Phosphate <-> 4-Phospho-L-aspartate + H+ + NADPH in the cytosol. Aspartate-semialdehyde dehydrogenase (EC 1.2.1.11), encoded by WP_093115772.1.
- L-Homoserine + NADP+ <-> L-Aspartate 4-semialdehyde + H+ + NADPH in the cytosol. Homoserine dehydrogenase (NADPH) (EC 1.1.1.3), encoded by WP_093116976.1.
- L-Aspartate 4-semialdehyde + Pyruvate -> 2,3-Dihydrodipicolinate + H+ + 2 H2O in the cytosol. Dihydrodipicolinate synthase, encoded by WP_093117993.1.
- 2,3-Dihydrodipicolinate + H+ + NADPH -> NADP+ + 2,3,4,5-Tetrahydrodipicolinate in the cytosol. Dihydrodipicolinate reductase (NADPH) (EC 1.3.1.26), encoded by WP_093118926.1.
- H2O + Succinyl-CoA + 2,3,4,5-Tetrahydrodipicolinate -> CoA + N-Succinyl-2-L-amino-6-oxoheptanedioate in the cytosol. Tetrahydrodipicolinate succinylase (EC 2.3.1.117), encoded by WP_093117308.1.
- 2-Oxoglutarate + N-Succinyl-LL-2,6-diaminoheptanedioate <-> L-Glutamate + N-Succinyl-2-L-amino-6-oxoheptanedioate in the cytosol. Succinyldiaminopimelate transaminase (EC 2.6.1.17), encoded by WP_093118017.1 or WP_093118312.1.
- ATP + L-Homoserine -> ADP + H+ + O-Phospho-L-homoserine in the cytosol. Homoserine kinase (EC 2.7.1.39), encoded by WP_093116980.1.
- H2O + O-Phospho-L-homoserine -> Phosphate + L-Threonine in the cytosol. Threonine synthase (EC 4.2.3.1), encoded by WP_093116978.1 or WP_093117936.1.
- H2O + N-Succinyl-LL-2,6-diaminoheptanedioate -> LL-2,6-Diaminoheptanedioate + Succinate in the cytosol. Succinyl-diaminopimelate desuccinylase (EC 3.5.1.18), encoded by WP_093117318.1.
- LL-2,6-Diaminoheptanedioate <-> Meso-2,6-Diaminoheptanedioate in the cytosol. Diaminopimelate epimerase (EC 5.1.1.7), encoded by WP_093118015.1.
- Meso-2,6-Diaminoheptanedioate + H+ -> CO2 + L-Lysine in the cytosol. Diaminopimelate decarboxylase (EC 4.1.1.20), encoded by WP_093117387.1.
- H+ + L-Lysine -> 1,5-Diaminopentane + CO2 in the cytosol. Lysine decarboxylase (EC 4.1.1.18), encoded by WP_093117687.1.

Genes: WP_093115772.1, WP_093115774.1, WP_093117387.1, WP_093118015.1, WP_093118926.1, WP_093117993.1, WP_093116976.1, WP_093116980.1, WP_093117687.1, WP_093117318.1, WP_093118017.1, WP_093118312.1, WP_093117308.1, WP_093116978.1, WP_093117936.1